GDP-L-fucose biosynthesis via de novo pathway in Hansschlegelia zhihuaiae

Class: Nucleotide-sugar biosynthesis. Proteins placed by automatic annotation (unreviewed entries).

Sub-pathway: GDP-L-fucose from GDP-alpha-D-mannose
Step 2 of 2: GDP-L-fucose synthase (EC 1.1.1.271). Genes: fcl (EK403_06470, A0A4Q0MKX8)
  GDP-beta-L-fucose + NADP(+) = GDP-4-dehydro-alpha-D-rhamnose + NADPH + H(+) [RHEA:18885]
